Organism: Bacillus thermotolerans. Proteins placed by automatic annotation (unreviewed entries).

Sub-pathway: S-adenosyl-L-methionine from L-methionine
Step 1 of 1: methionine adenosyltransferase (EC 2.5.1.6). Genes: metK (QY95_00009, A0A0F5IEN5)
  L-methionine + ATP + H2O = S-adenosyl-L-methionine + phosphate + diphosphate [RHEA:21080]

Pathway: S-adenosyl-L-methionine biosynthesis (amino-acid biosynthesis) in Bacillus thermotolerans.
